Glycerol degradation via glycerol kinase pathway in Culex quinquefasciatus

Class: Polyol metabolism. Proteins placed by automatic annotation (unreviewed entries).

Sub-pathway: sn-glycerol 3-phosphate from glycerol
Step 1 of 1: glycerol kinase (EC 2.7.1.30). Genes: 6040216 (B0WLS8)
  glycerol + ATP = sn-glycerol 3-phosphate + ADP + H(+) [RHEA:21644]

Not placed at a step:
Other members. Genes: 6031127 (B0VZT7), 6037350 (B0WEY9), 6048721 (B0X7H5), 6054105 (B0XKA5)
